A KEGG organism pathway
Organism: Liolophura japonica (common chiton) (Eukaryotes > Animals > other Protostomes > Mollusks)
Genes are placed on KEGG's reference pathway by orthology. The organism may not use every step.
Only part of this genome's gene assignments is listed here.

[Interactions and regulation (reference wiring, genes placed by orthology)]
135462192 [FNG] activates and inhibits 135480243 [NOTCH1].
135480243 [NOTCH1] activates 135476185 [DTX].
135480243 [NOTCH1] is linked to 135466698 [RBPSUH] via Notch intracellular domain.
135466698 [RBPSUH] induces expression of 135475419 [HES1]/135475454 [HES1]/135475509 [HES1], 135464157 [HEY] and 135480923 [NRARP].
135466698 [RBPSUH] binds 135466870 [SNW1].
135466740 [JAG2] activates and inhibits 135480243 [NOTCH1].
135464594 [ADAM17] activates 135480243 [NOTCH1].
135466349 [NUMBL] inhibits 135480243 [NOTCH1].
The complex of 135468536 [APH1] + 135467973 [PSEN2] + 135461374 [PSENEN] + 135482298 [NCSTN] activates 135480243 [NOTCH1].
135473918 [EP300]/135477444 [PCAF] activates 135466698 [RBPSUH].
135474910 [DVL] inhibits 135480243 [NOTCH1].
135465978 [SPEN] inhibits 135466698 [RBPSUH].
The complex of 135471911 [HDAC1_2] + 135466537 [CTBP] inhibits 135466698 [RBPSUH].
135475419 [HES1]/135475454 [HES1]/135475509 [HES1] inhibits 135466698 [RBPSUH].
The complex of 135471911 [HDAC1_2] + 135474012 [GRO] inhibits 135466698 [RBPSUH].
The complex of 135471911 [HDAC1_2] + 135477902 [CIR] inhibits 135466698 [RBPSUH].
135480923 [NRARP] inhibits 135466698 [RBPSUH].
135475399 [ATXN1] inhibits 135466698 [RBPSUH].

[Genes]
135474910: segment polarity protein dishevelled [K02353]
135480243: Notch 1 [K02599]
135466537: C-terminal binding protein [K04496; EC 1.1.1.428]
135474012: groucho [K04497]
135473918: E1A/CREB-binding protein [K04498; EC 2.3.1.48]
135467973: presenilin-2-like isoform X1 [K04522; EC 3.4.23.-]
135462192: fringe [K05948; EC 2.4.1.222]
135466698: recombining binding protein suppressor of hairless [K06053]
135475419: transcription factor HES-1-A-like [K06054]
135475454: transcription factor HES-1-A-like [K06054]
135475509: transcription factor HES-2-like [K06054]
135466349: numb [K06057]
135476185: deltex [K06058; EC 2.3.2.27]
135464594: ADAM 17-like protease [K06059; EC 3.4.24.86]
135477444: LOW QUALITY PROTEIN: histone acetyltransferase KAT2A-like [K06062; EC 2.3.1.48]
135466870: SNW domain-containing protein 1 [K06063]
135477902: CBF1 interacting corepressor [K06066]
135471911: histone deacetylase 1/2 [K06067; EC 3.5.1.98]
135461374: presenilin enhancer 2 [K06170]
135482298: nicastrin [K06171]
135468536: gamma-secretase subunit APH-1 [K06172]
135464157: hairy and enhancer of split related with YRPW motif [K09091]
135466740: jagged-2 [K21635]
135475399: ataxin-1 [K23616]
135465978: Msx2-interacting protein [K25100]
135480923: Notch-regulated ankyrin repeat-containing protein [K26480]

This pathway is Notch signaling pathway - Liolophura japonica (common chiton).
KEGG pathway ljp04330
Class: Environmental Information Processing > Signal transduction
